Aminobenzoate degradation in Phaeosphaeria nodorum (strain SN15 / ATCC MYA-4574 / FGSC 10173)
Subsystem of Path2Models BMID000000140937, a genome-scale metabolic model of Phaeosphaeria nodorum (strain SN15 / ATCC MYA-4574 / FGSC 10173). It holds 3 reactions and 3 genes.
The model assigns no subsystems; reactions are grouped by the KEGG pathway of their KEGG reaction, so a group may be only a fragment of its pathway. Arrows are two-way because the pipeline did not curate directions.

1. (S)-3-Hydroxybutanoyl-CoA hydro-lyase (MNXR1863_i), EC 4.2.1.-, 4.2.1.116, 4.2.1.17, 4.2.1.55
   H2O + crotonoyl-CoA(4-) <-> (S)-3-hydroxybutanoyl-CoA(4-)  (intracellular)
   Genes: SNOG_08117
   KEGG R03026

2. R06851 (MNXR16938_i), EC 1.14.13.-
   H2O + NADP(+) + benzene-1,2,4-triol <-> H(+) + hydroquinone + dioxygen + NADPH  (intracellular)
   Genes: SNOG_06904
   KEGG R06851

3. benzoate,NADPH:oxygen oxidoreductase (4-hydroxylating) (MNXR7583_i), EC 1.14.13.12
   H(+) + benzoate + dioxygen + NADPH <-> 4-hydroxybenzoate + H2O + NADP(+)  (intracellular)
   Genes: SNOG_04264
   KEGG R01295

Genes: SNOG_08117, SNOG_06904, SNOG_04264